Organism: Owenweeksia hongkongensis DSM 17368. Proteins placed by automatic annotation (unreviewed entries).

Member: tRNA-guanosine(34) preQ1 transglycosylase (EC 2.4.2.29). Genes: tgt (Oweho_1750, G8R0N2)
  7-aminomethyl-7-carbaguanine + guanosine(34) in tRNA = 7-aminomethyl-7-carbaguanosine(34) in tRNA + guanine [RHEA:24104]
Member: S-adenosylmethionine:tRNA ribosyltransferase-isomerase (EC 2.4.99.17). Genes: queA (Oweho_1965, G8R2F4)
  7-aminomethyl-7-carbaguanosine(34) in tRNA + S-adenosyl-L-methionine = epoxyqueuosine(34) in tRNA + adenine + L-methionine + 2 H(+) [RHEA:32155]
Member: epoxyqueuosine reductase (EC 1.17.99.6). Genes: queG (Oweho_1921, G8R2B0)
  epoxyqueuosine(34) in tRNA + AH2 = queuosine(34) in tRNA + A + H2O [RHEA:32159]

Pathway: tRNA-queuosine biosynthesis (trna modification) in Owenweeksia hongkongensis DSM 17368.
